Phospholipid metabolism in Kribbella sandramycini

Class: Lipid metabolism. Proteins placed by automatic annotation (unreviewed entries).

Other members. Genes: pgsA (HPO96_00585, A0A7Y4KW15), HPO96_35800 (A0A7Y4P4Y1)
